DNA damage response > nonhomologous end-joining (NHEJ) repair > Ku70-Ku80 helicase complex > component KU80
Phyllostachys edulis, MapMan bin assignment (PLAZA 5.0)

Identifier: 14.4.1.2
Parent bin: DNA damage response > nonhomologous end-joining (NHEJ) repair > Ku70-Ku80 helicase complex

Genes assigned to this bin (1):
- PH02Gene21316
